Exopolysaccharide biosynthesis - Actinacidiphila glaucinigra
KEGG pathway agla00543
Organism: Actinacidiphila glaucinigra (Prokaryotes > Bacteria > Actinomycetota > Actinacidiphila)
Projected from a reference pathway through KEGG orthologs, so not all of it need apply to this organism.
Class: Metabolism > Glycan biosynthesis and metabolism

[Genes]
- OIE69_27795: glycosyltransferase family 4 protein [K03208]
- OIE69_27810: WcaF family extracellular polysaccharide biosynthesis acetyltransferase [K03818; EC 2.3.1.-]
- OIE69_14735: undecaprenyl/decaprenyl-phosphate alpha-N-acetylglucosaminyl 1-phosphate transferase [K02851; EC 2.7.8.33, 2.7.8.35]
